CDP-diacylglycerol biosynthesis in Mesorhizobium hungaricum

Class: Phospholipid metabolism. Proteins placed by automatic annotation (unreviewed entries).

Sub-pathway: CDP-diacylglycerol from sn-glycerol 3-phosphate
Step 3 of 3: phosphatidate cytidylyltransferase (EC 2.7.7.41). Genes: QV13_13590 (A0A1C2DSZ6)
  a 1,2-diacyl-sn-glycero-3-phosphate + CTP + H(+) = a CDP-1,2-diacyl-sn-glycerol + diphosphate [RHEA:16229]
